Organism: Enterococcus faecium DO. Proteins placed by automatic annotation (unreviewed entries).

Sub-pathway: L-cysteine from L-serine
Step 1 of 2: serine O-acetyltransferase (EC 2.3.1.30). Genes: cysE (HMPREF0351_12603, I3U5D9)
  L-serine + acetyl-CoA = O-acetyl-L-serine + CoA [RHEA:24560]

Pathway: L-cysteine biosynthesis (amino-acid biosynthesis) in Enterococcus faecium DO.
